C5-Branched dibasic acid metabolism - Treponema primitia
KEGG pathway tpi00660
Organism: Treponema primitia (Prokaryotes > Bacteria > Spirochaetota > Treponema)
Genes are placed on KEGG's reference pathway by orthology. The organism may not use every step.
Class: Metabolism > Carbohydrate metabolism

## Isoleucine biosynthesis, pyruvate => 2-oxobutanoate (module M00535, partly present)
Step 1: Pyruvate => (R)-2-Methylmalate. Reaction R07399. No gene is listed for this step.
Step 2: (R)-2-Methylmalate <=> 2-Methylmaleate. (R)-2-Methylmalate <=> 2-Methylmaleate + H2O (R03896, EC 4.2.1.35). Catalysed by 3-isopropylmalate/(R)-2-methylmalate dehydratase large subunit: TREPR_1637; 3-isopropylmalate/(R)-2-methylmalate dehydratase small subunit: TREPR_1635.
Step 3: 2-Methylmaleate <=> D-erythro-3-Methylmalate. 2-Methylmaleate + H2O <=> D-erythro-3-Methylmalate (R03898, EC 4.2.1.35). Catalysed by 3-isopropylmalate/(R)-2-methylmalate dehydratase large subunit: TREPR_1637; 3-isopropylmalate/(R)-2-methylmalate dehydratase small subunit: TREPR_1635.
Step 4: D-erythro-3-Methylmalate <=> 2-Oxobutanoate. 2-Oxobutanoate + CO2 + NADH + H+ <=> D-erythro-3-Methylmalate + NAD+ (R00994, EC 1.1.1.85). Catalysed by 3-isopropylmalate dehydrogenase: leuB (TREPR_0979).

## Further reactions
  Pyruvate => (S)-2-Acetolactate. (S)-2-Acetolactate + CO2 <=> 2 Pyruvate (R00226, EC 2.2.1.6). Catalysed by acetolactate synthase I/II/III large subunit: ilvB (TREPR_0976); acetolactate synthase I/III small subunit: ilvN (TREPR_0983).
  L-threo-3-Methylaspartate <=> L-Glutamate (R00262, EC 5.4.99.1). Catalysed by methylaspartate mutase sigma subunit: mamA (TREPR_1301); methylaspartate mutase epsilon subunit: TREPR_1303.
  L-threo-3-Methylaspartate => Mesaconate. L-threo-3-Methylaspartate <=> Mesaconate + Ammonia (R03696, EC 4.3.1.2). Catalysed by methylaspartate ammonia-lyase: TREPR_1304.
